Ribosome 30S subunit in Marichromatium purpuratum 984

Genome GCF_000224005.2 (Gammaproteobacteria); 21 of 21 orthologous groups present.

- RpsA, Ribosomal protein S1 (COG0539): MARPU_RS08205 (WP_005223925.1, 560 aa), MARPU_RS15350 (WP_005222916.1, 402 aa)
- RpsB, Ribosomal protein S2 (COG0052): MARPU_RS04855 (WP_005220356.1, 243 aa)
- RpsC, Ribosomal protein S3 (COG0092): MARPU_RS03715 (WP_005224329.1, 225 aa)
- RpsD, Ribosomal protein S4 or related protein (COG0522): MARPU_RS03800 (WP_005224347.1, 206 aa)
- RpsE, Ribosomal protein S5 (COG0098): MARPU_RS03770 (WP_005224340.1, 168 aa)
- RpsF, Ribosomal protein S6 (COG0360): MARPU_RS02105 (WP_005222394.1, 118 aa)
- RpsG, Ribosomal protein S7 (COG0049): MARPU_RS03665 (WP_005224645.1, 156 aa)
- RpsH, Ribosomal protein S8 (COG0096): MARPU_RS03755 (WP_005224337.1, 131 aa)
- RpsI, Ribosomal protein S9 (COG0103): MARPU_RS01935 (WP_005222320.1, 129 aa)
- RpsJ, Ribosomal protein S10 (COG0051): MARPU_RS03680 (WP_005224322.1, 103 aa)
- RpsK, Ribosomal protein S11 (COG0100): MARPU_RS03795 (WP_005224346.1, 129 aa)
- RpsL, Ribosomal protein S12 (COG0048): MARPU_RS03660 (WP_005224646.1, 124 aa)
- RpsM, Ribosomal protein S13 (COG0099): MARPU_RS03790 (WP_005224345.1, 118 aa)
- RpsN, Ribosomal protein S14 (COG0199): MARPU_RS03750 (WP_005224336.1, 101 aa)
- RpsO, Ribosomal protein S15P/S13E (COG0184): MARPU_RS07885 (WP_005223860.1, 89 aa)
- RpsP, Ribosomal protein S16 (COG0228): MARPU_RS07215 (WP_005223780.1, 87 aa)
- RpsQ, Ribosomal protein S17 (COG0186): MARPU_RS03730 (WP_005224332.1, 86 aa)
- RpsR, Ribosomal protein S18 (COG0238): MARPU_RS02110 (WP_005222396.1, 74 aa)
- RpsS, Ribosomal protein S19 (COG0185): MARPU_RS03705 (WP_025275092.1, 92 aa)
- RpsT, Ribosomal protein S20 (COG0268): MARPU_RS02725 (WP_005222643.1, 87 aa)
- RpsU, Ribosomal protein S21 (COG0828): MARPU_RS06135 (WP_005220880.1, 71 aa)
